EMBL GEMs Tepidibacter thalassicus DSM 15285: Reactions with no subsystem
Organism: Tepidibacter thalassicus DSM 15285
11 reactions and 10 genes.

1. Alcohol dehydrogenase (propanol) (ALCD3), EC 1.1.1.202
   NAD+ + 1-Propanol <=> H+ + NADH + Propanal  (cytosol)
   Genes: WP_072726559.1

2. Alcohol dehydrogenase (butanol) NADP depnedent (ALCD4y), EC 1.1.1, 1.1.1.-, 1.1.1.1
   NADP+ + Butanol => Butanal + H+ + NADPH  (cytosol)
   Genes: WP_072725515.1

3. Glutaredoxin reductase (GRXR), EC 1.8.4.2
   Glutaredoxin (oxidized) + 2 Reduced glutathione => Glutaredoxin (reduced) + Oxidized glutathione  (cytosol)
   Genes: WP_072725194.1

4. SCYSSL (SCYSSL_1)
   2 Reduced glutathione + S-Sulfo-L-cysteine <=> L-Cysteine + Oxidized glutathione + H+ + Sulfite  (cytosol)

5. Cysteine lyase (nadph) (CYSLY3)
   L-Cysteine + H+ + NADPH => L-Alanine + Hydrogen sulfide + NADP+  (cytosol)
   Genes: WP_072725264.1

6. Biomass reaction (Growth)
   0.000215957 10-Formyltetrahydrofolate + 0.497466 L-Alanine + 0.000215957 S-Adenosyl-L-methionine + 0.286451 L-Arginine + 0.233442 L-Asparagine + 0.233442 L-Aspartate + 52.4155 ATP + 0.00504062 Calcium + 0.00504062 Chloride + 0.000557809 CoA + 9.68419e-05 Co2+ + 0.129292 CTP + 0.000686609 Cu2+ + 0.0886878 L-Cysteine + 0.0253397 DATP + 0.0261638 DCTP + 0.0261638 DGTP + 0.0253397 DTTP + 0.000215957 FAD + 0.00650293 Fe2+ + 0.00756142 Fe3+ + 0.254849 L-Glutamine + 0.254849 L-Glutamate + 0.59329 Glycine + 0.208303 GTP + 47.0666 H2O + 0.0917461 L-Histidine + 0.281354 L-Isoleucine + 0.189029 Potassium + 0.436303 L-Leucine + 0.332324 L-Lysine + 0.148832 L-Methionine + 0.00840103 Magnesium + 0.000215957 5,10-Methylenetetrahydrofolate + 0.000669178 Mn2+ + 9.68419e-05 Menaquinol 8 + 0.00177318 NAD+ + 0.000432883 NADP+ + 0.179414 L-Phenylalanine + 0.214074 L-Proline + 0.000215957 Pyridoxal 5'-phosphate + 0.000215957 Riboflavin + 0.208977 L-Serine + 0.004201 Sulfate + 0.000215957 5,6,7,8-Tetrahydrofolate + 0.000215957 Thiamine diphosphate + 0.245675 L-Threonine + 0.0550478 L-Tryptophan + 0.133541 L-Tyrosine + 0.0968419 Undecaprenyl-diphospho-N-acetylmuramoyl-(N-acetylglucosamine)-L-ala-D-glu-meso-2,6-diaminopimeloyl-D-ala-D-ala + 0.139553 UTP + 0.409798 L-Valine + 0.000330231 Zinc => 52.2462 ADP + 52.2462 H+ + 52.242 Phosphate + 0.749462 Diphosphate  (cytosol)

7. IMP cyclohydrolase (ICH), EC 3.5.4.10
   5-Formamido-1-(5-phospho-D-ribosyl)imidazole-4-carboxamide => H2O + IMP  (cytosol)
   Genes: WP_072725849.1

8. Acetohydroxy acid isomeroreductase (KARA1i), EC 1.1.1.86
   (S)-2-Acetolactate + H+ + NADPH => (R)-2,3-Dihydroxy-3-methylbutanoate + NADP+  (cytosol)
   Genes: WP_072724426.1

9. NADH oxidase (NOX), EC 1.6.3.3
   H+ + NADH + O2 => Hydrogen peroxide + NAD+  (cytosol)
   Genes: WP_072725575.1 and WP_072725577.1

10. Ferredoxin : nadp reductase (FRNDPR2r_1)
   H+ + NADH + 2 NADP+ + Ferredoxin (reduced form 4:2) => NAD+ + 2 NADPH + Ferredoxin (oxidized form 4:2)  (cytosol)
   Genes: WP_072724903.1

11. Pyruvate synthase (POR_2)
   CoA + Pyruvate + Ferredoxin (oxidized form 4:2) <=> Acetyl-CoA + CO2 + H+ + Ferredoxin (reduced form 4:2)  (cytosol)
   Genes: WP_072724077.1